NAD(+) biosynthesis in Williamsia sterculiae

Class: Cofactor biosynthesis. Proteins placed by automatic annotation (unreviewed entries).

Sub-pathway: iminoaspartate from L-aspartate (oxidase route)
Step 1 of 1: L-aspartate oxidase (EC 1.4.3.16). Genes: SAMN05445060_2180 (A0A1N7FLE6)
  L-aspartate + O2 = iminosuccinate + H2O2 [RHEA:25876]

Sub-pathway: nicotinate D-ribonucleotide from nicotinate
Step 1 of 1: nicotinate phosphoribosyltransferase (EC 6.3.4.21). Genes: SAMN05445060_4153 (A0A1N7HGA6)
  5-phospho-alpha-D-ribose 1-diphosphate + nicotinate + ATP + H2O = nicotinate beta-D-ribonucleotide + ADP + phosphate + diphosphate [RHEA:36163]

Sub-pathway: quinolinate from L-kynurenine
Step 2 of 3: kynureninase (EC 3.7.1.3). Genes: SAMN05445060_0840 (A0A1N7DRP0)
  3-hydroxy-L-kynurenine + H2O = 3-hydroxyanthranilate + L-alanine + H(+) [RHEA:25143]
  L-kynurenine + H2O = anthranilate + L-alanine + H(+) [RHEA:16813]

Sub-pathway: quinolinate from iminoaspartate
Step 1 of 1: quinolinate synthase (EC 2.5.1.72). Genes: nadA (SAMN05445060_3574, A0A1N7H651)
  iminosuccinate + dihydroxyacetone phosphate = quinolinate + phosphate + 2 H2O + H(+) [RHEA:25888]

Sub-pathway: nicotinate D-ribonucleotide from quinolinate
Step 1 of 1: nicotinate-nucleotide diphosphorylase (carboxylating) (EC 2.4.2.19). Genes: SAMN05445060_3573 (A0A1N7H5X6)
  nicotinate beta-D-ribonucleotide + CO2 + diphosphate = quinolinate + 5-phospho-alpha-D-ribose 1-diphosphate + 2 H(+) [RHEA:12733]

Sub-pathway: deamido-NAD(+) from nicotinate D-ribonucleotide
Step 1 of 1: nicotinate-nucleotide adenylyltransferase (EC 2.7.7.18). Genes: nadD (SAMN05445060_2519, A0A1N7G5F5)
  nicotinate beta-D-ribonucleotide + ATP + H(+) = deamido-NAD(+) + diphosphate [RHEA:22860]

Sub-pathway: NAD(+) from deamido-NAD(+) (L-Gln route)
Step 1 of 1: NAD(+) synthase (glutamine-hydrolyzing) (EC 6.3.5.1). Genes: nadE (SAMN05445060_3186, A0A1N7GWM4)
  deamido-NAD(+) + L-glutamine + ATP + H2O = L-glutamate + AMP + diphosphate + NAD(+) + H(+) [RHEA:24384]
